One subsystem of 176090.4 (emmamglass/ProbioticsAndWomensHealth), a genome-scale metabolic model of Streptococcus sinensis: 36 reactions and 14 genes.
The model file names no subsystems; reactions are grouped by the subsystem or pathway that their identifiers have in BiGG, VMH, KEGG or MetaCyc, so a group may be only a fragment of its pathway.
The model names genes by KEGG entries, such as ssa:SSA_1932. These are probably homologs, not this organism's own genes.

1. ACCOACr, EC 6.4.1.2
   ATP + Acetyl-CoA + H2CO3 -> Malonyl-CoA + ADP + Phosphate + H+  (cytosol)
   Genes: ssa:SSA_1932 or ssa:SSA_1934 or soi:I872_08885 or soi:I872_08880

2. FabD, EC 2.3.1.39, 2.3.1.85, 2.3.1.86
   H+ + Malonyl-CoA + ACP <-> Malonyl-acyl-carrierprotein- + CoA  (cytosol)
   Genes: soi:I872_08915

3. 3-oxo-hexanoyl-[acyl-carrier protein] synthase, EC 2.3.1.179, 2.3.1.180, 2.3.1.41
   Butyryl-ACP + Malonyl-acyl-carrierprotein- <-> CO2 + 3-Oxohexanoyl-[acp] + ACP  (cytosol)
   Genes: soi:I872_08905

4. 3-Hydroxyhexanoyl-[Acyl-Carrier Protein] Reductase, EC 1.1.1.100, 2.3.1.85, 2.3.1.86
   D-3-Hydroxyhexanoyl-[acp] + NADP <-> 3-Oxohexanoyl-[acp] + NADPH  (cytosol)
   Genes: sti:Sthe_0394 or soi:I872_08105 or soi:I872_08910

5. Fatty-Acyl-Acp Hydrolase (N-C8:0), EC 3.1.2.-, 3.1.2.14
   H2O + Octanoyl-ACP <-> octanoate + ACP + H+  (cytosol)
   Genes: ssa:SSA_1076

6. Fatty-Acyl-Acp Hydrolase (N-C10:0), EC 3.1.2.-, 3.1.2.14
   H2O + Decanoyl-ACP <-> Decanoate + H+ + ACP  (cytosol)
   Genes: ssa:SSA_1076

7. 3.1.2.21-RXN, EC 3.1.2.14
   H2O + Dodecanoyl-ACP <-> ddca + H+ + ACP  (cytosol)
   Genes: ssa:SSA_1076

8. 3-oxoacyl-[acyl-carrier-protein] synthase, EC 2.3.1.179, 2.3.1.180, 2.3.1.41
   Myristoyl-ACP + Malonyl-acyl-carrierprotein- <-> CO2 + 3-oxohexadecanoyl-acp + ACP  (cytosol)
   Genes: soi:I872_08905

9. (3R)-3-Hydroxypalmitoyl-[acyl-carrier-protein]:NADP+ oxidoreductase, EC 1.1.1.100, 2.3.1.85, 2.3.1.86
   R-3-hydroxypalmitoyl-acyl-carrierprotein- + NADP + 2 H+ <-> 3-oxohexadecanoyl-acp + NADPH  (cytosol)
   Genes: sti:Sthe_0394 or soi:I872_08105 or soi:I872_08910

10. 3-oxo-decanoyl-[acyl-carrier protein] synthase, EC 2.3.1.179, 2.3.1.180, 2.3.1.41
   Octanoyl-ACP + Malonyl-acyl-carrierprotein- <-> CO2 + 3-oxodecanoyl-acp + ACP  (cytosol)
   Genes: soi:I872_08905

11. (3R)-3-Hydroxydecanoyl-[acyl-carrier-protein]:NADP+ oxidoreductase, EC 1.1.1.100, 2.3.1.85, 2.3.1.86
   (R)-3-Hydroxydecanoyl-[acyl-carrier protein] + NADP <-> 3-oxodecanoyl-acp + NADPH + H+  (cytosol)
   Genes: sti:Sthe_0394 or soi:I872_08105 or soi:I872_08910

12. Beta-Ketoacyl-Acp Synthetase, EC 2.3.1.179, 2.3.1.180, 2.3.1.41
   Dodecanoyl-ACP + Malonyl-acyl-carrierprotein- <-> CO2 + 3-oxotetradecanoyl-acp + ACP  (cytosol)
   Genes: soi:I872_08905

13. 3-Oxo-Meristoyl-[Acyl-Carrier Protein] Reductase, EC 1.1.1.100, 2.3.1.85, 2.3.1.86
   HMA + NADP <-> 3-oxotetradecanoyl-acp + NADPH  (cytosol)
   Genes: sti:Sthe_0394 or soi:I872_08105 or soi:I872_08910

14. 3-oxo-octanoyl-[acyl-carrier protein] synthase, EC 2.3.1.179, 2.3.1.180, 2.3.1.41
   H+ + Hexanoyl-ACP + Malonyl-acyl-carrierprotein- <-> CO2 + 3-oxooctanoyl-acp + ACP  (cytosol)
   Genes: soi:I872_08905

15. (3R)-3-Hydroxyoctanoyl-[acyl-carrier-protein]:NADP+ oxidoreductase, EC 1.1.1.100, 2.3.1.85, 2.3.1.86
   (R)-3-Hydroxyoctanoyl-[acyl-carrier protein] + NADP <-> 3-oxooctanoyl-acp + NADPH + H+  (cytosol)
   Genes: sti:Sthe_0394 or soi:I872_08105 or soi:I872_08910

16. Acetoacetyl-[Acyl-Carrier Protein] Synthase, EC 2.3.1.179, 2.3.1.180, 2.3.1.41
   Acetyl-ACP + Malonyl-acyl-carrierprotein- <-> CO2 + Acetoacetyl-ACP + ACP  (cytosol)
   Genes: soi:I872_08905

17. (3R)-3-Hydroxybutanoyl-[acyl-carrier protein]:NADP+ oxidoreductase, EC 1.1.1.100, 2.3.1.85, 2.3.1.86
   (R)-3-Hydroxybutanoyl-[acyl-carrier protein] + NADP <-> Acetoacetyl-ACP + NADPH  (cytosol)
   Genes: sti:Sthe_0394 or soi:I872_08105 or soi:I872_08910

18. 3-oxo-dodecanoyl-[acyl-carrier protein] synthase, EC 2.3.1.179, 2.3.1.180, 2.3.1.41
   Decanoyl-ACP + Malonyl-acyl-carrierprotein- <-> CO2 + 3-oxododecanoyl-acp + ACP  (cytosol)
   Genes: soi:I872_08905

19. 3-Oxo-Dodecanoyl-[Acyl-Carrier Protein] Reductase, EC 1.1.1.100, 2.3.1.85, 2.3.1.86
   D-3-Hydroxydodecanoyl-[acp] + NADP <-> 3-oxododecanoyl-acp + NADPH  (cytosol)
   Genes: sti:Sthe_0394 or soi:I872_08105 or soi:I872_08910

20. 3-Oxoacyl-[Acyl-Carrier-Protein] Synthase Homolog, EC 2.3.1.-, 2.3.1.179, 2.3.1.41
   H+ + hexadecanoyl-acp + Malonyl-acyl-carrierprotein- <-> 3-Oxostearoyl-[acp] + CO2 + ACP  (cytosol)
   Genes: soi:I872_08905

21. 2enoyl-acp reductase (c4:0), EC 1.3.1.9, 2.3.1.86
   Butyryl-ACP + NAD <-> But-2-enoyl-[acyl-carrier protein] + NADH + 2 H+  (cytosol)
   Genes: soi:I872_08920

22. Crotonoyl-[Acyl-Carrier-Protein] Hydratase, EC 4.2.1.58
   (R)-3-Hydroxybutanoyl-[acyl-carrier protein] <-> H2O + But-2-enoyl-[acyl-carrier protein]  (cytosol)
   Genes: sgo:SGO_1690

23. C-acyltransferase(decarboxylating, oxoacyl- and enoyl-reducing), EC 1.3.1.9, 2.3.1.86
   Myristoyl-ACP + NAD <-> (2E)-Tetradecenoyl-[acp] + NADH + 2 H+  (cytosol)
   Genes: soi:I872_08920

24. Fatty-Acid Synthase, EC 2.3.1.85, 2.3.1.86, 4.2.1.59
   HMA <-> H2O + (2E)-Tetradecenoyl-[acp]  (cytosol)
   Genes: sgo:SGO_1690

25. Trans Dodec-2-Enoyl-[Acp] Reductase, EC 1.3.1.9, 2.3.1.86
   Dodecanoyl-ACP + NAD <-> (2E)-Dodecenoyl-[acp] + NADH + 2 H+  (cytosol)
   Genes: soi:I872_08920

26. Fatty-Acid Synthase, EC 2.3.1.85, 2.3.1.86, 4.2.1.58
   D-3-Hydroxydodecanoyl-[acp] <-> H2O + (2E)-Dodecenoyl-[acp]  (cytosol)
   Genes: sgo:SGO_1690

27. 2enoyl-acp reductase (c16:0), EC 1.3.1.9, 2.3.1.86
   hexadecanoyl-acp + NAD <-> (2E)-Hexadecenoyl-[acp] + NADH + H+  (cytosol)
   Genes: soi:I872_08920

28. Fatty-Acid Synthase, EC 2.3.1.85, 2.3.1.86, 4.2.1.61
   2 H+ + R-3-hydroxypalmitoyl-acyl-carrierprotein- <-> H2O + (2E)-Hexadecenoyl-[acp]  (cytosol)
   Genes: sgo:SGO_1690

29. Trans Oct-2-Enoyl-[Acp] Reductase, EC 1.3.1.9, 2.3.1.86
   Octanoyl-ACP + NAD <-> (2E)-Octenoyl-[acp] + NADH + H+  (cytosol)
   Genes: soi:I872_08920

30. Fatty-Acid Synthase, EC 2.3.1.85, 2.3.1.86, 4.2.1.58
   (R)-3-Hydroxyoctanoyl-[acyl-carrier protein] <-> H2O + (2E)-Octenoyl-[acp]  (cytosol)
   Genes: sgo:SGO_1690

31. 2enoyl-acp reductase (c10:0), EC 1.3.1.9, 2.3.1.86
   Decanoyl-ACP + NAD <-> (2E)-Decenoyl-[acp] + NADH + 2 H+  (cytosol)
   Genes: soi:I872_08920

32. Fatty-Acid Synthase, EC 2.3.1.85, 2.3.1.86, 4.2.1.58
   (R)-3-Hydroxydecanoyl-[acyl-carrier protein] <-> H2O + H+ + (2E)-Decenoyl-[acp]  (cytosol)
   Genes: sgo:SGO_1690

33. decenoyl-[acyl-carrier-protein] delta2-trans-delta3-cis-isomerase, EC 5.3.3.14
   (2E)-Decenoyl-[acp] <-> cis-3-Decenoyl-[acyl-carrier protein]  (cytosol)
   Genes: soi:I872_08940

34. Trans Hex-2-Enoyl-[Acp]-Reductase, EC 1.3.1.9, 2.3.1.86
   Hexanoyl-ACP + NAD <-> (2E)-Hexenoyl-[acp] + NADH + H+  (cytosol)
   Genes: soi:I872_08920

35. Fatty-Acid Synthase, EC 2.3.1.85, 2.3.1.86, 4.2.1.58
   D-3-Hydroxyhexanoyl-[acp] <-> H2O + (2E)-Hexenoyl-[acp]  (cytosol)
   Genes: sgo:SGO_1690

36. Acyl-Coenzyme A Ligase, EC 6.2.1.3
   Palmitate + ATP + CoA -> Palmitoyl-CoA + PPi + AMP + H+  (cytosol)
   Genes: ipo:Ilyop_2170

Subsystem: Fatty acid biosynthesis